NAD(+) biosynthesis in Syntrophothermus lipocalidus DSM 12680

Class: Cofactor biosynthesis. Proteins placed by automatic annotation (unreviewed entries).

Sub-pathway: iminoaspartate from L-aspartate (oxidase route)
Step 1 of 1: L-aspartate oxidase (EC 1.4.3.16). Genes: Slip_0140 (D7CJ51)
  L-aspartate + O2 = iminosuccinate + H2O2 [RHEA:25876]

Sub-pathway: quinolinate from iminoaspartate
Step 1 of 1: quinolinate synthase (EC 2.5.1.72). Genes: nadA (Slip_0139, D7CJ50), Slip_0310 (D7CJY0)
  iminosuccinate + dihydroxyacetone phosphate = quinolinate + phosphate + 2 H2O + H(+) [RHEA:25888]

Sub-pathway: nicotinate D-ribonucleotide from quinolinate
Step 1 of 1: nicotinate-nucleotide diphosphorylase (carboxylating) (EC 2.4.2.19). Genes: Slip_0141 (D7CJ52)
  nicotinate beta-D-ribonucleotide + CO2 + diphosphate = quinolinate + 5-phospho-alpha-D-ribose 1-diphosphate + 2 H(+) [RHEA:12733]

Sub-pathway: deamido-NAD(+) from nicotinate D-ribonucleotide
Step 1 of 1: nicotinate-nucleotide adenylyltransferase (EC 2.7.7.18). Genes: nadD (Slip_1681, D7CP04)
  nicotinate beta-D-ribonucleotide + ATP + H(+) = deamido-NAD(+) + diphosphate [RHEA:22860]

Sub-pathway: NAD(+) from deamido-NAD(+) (L-Gln route)
Step 1 of 1: NAD(+) synthase (glutamine-hydrolyzing) (EC 6.3.5.1). Genes: nadE (Slip_1570, D7CNP7)
  deamido-NAD(+) + L-glutamine + ATP + H2O = L-glutamate + AMP + diphosphate + NAD(+) + H(+) [RHEA:24384]

Sub-pathway: NAD(+) from deamido-NAD(+) (ammonia route)
Step 1 of 1: NAD(+) synthase (EC 6.3.1.5). Genes: nadE (Slip_0738, D7CLD3)
  deamido-NAD(+) + NH4(+) + ATP = AMP + diphosphate + NAD(+) + H(+) [RHEA:21188]
